MapMan bin: Secondary metabolism > terpenoids > mevalonate pathway
Species: Panicum hallii
Database: MapMan bin assignment (PLAZA 5.0)
Identifier: 9.1.1
Parent bin: Secondary metabolism > terpenoids
Child terms with annotated genes: Secondary metabolism > terpenoids > mevalonate pathway > acetyl-CoA C-acyltransferase (3); Secondary metabolism > terpenoids > mevalonate pathway > 3-hydroxy-3-methylglutaryl-CoA synthase (2); Secondary metabolism > terpenoids > mevalonate pathway > 3-hydroxy-3-methylglutaryl-CoA reductase (3); Secondary metabolism > terpenoids > mevalonate pathway > mevalonate kinase (1); Secondary metabolism > terpenoids > mevalonate pathway > phosphomevalonate kinase (1); Secondary metabolism > terpenoids > mevalonate pathway > mevalonate diphosphate decarboxylase (3); Secondary metabolism > terpenoids > mevalonate pathway > isopentenyl diphosphate isomerase (3)

Secondary metabolism > terpenoids > mevalonate pathway > acetyl-CoA C-acyltransferase (3):
Pahal.2G011000, Pahal.3G051600, Pahal.5G445200

Secondary metabolism > terpenoids > mevalonate pathway > 3-hydroxy-3-methylglutaryl-CoA synthase (2):
- Pahal.2G336400
- Pahal.9G629800

Secondary metabolism > terpenoids > mevalonate pathway > 3-hydroxy-3-methylglutaryl-CoA reductase (3):
- Pahal.6G263100
- Pahal.2G316000
- Pahal.1G370200

Secondary metabolism > terpenoids > mevalonate pathway > mevalonate kinase (1):
- Pahal.5G364600

Secondary metabolism > terpenoids > mevalonate pathway > phosphomevalonate kinase (1):
- Pahal.9G529700

Secondary metabolism > terpenoids > mevalonate pathway > mevalonate diphosphate decarboxylase (3):
- Pahal.1G431800
- Pahal.3G496000
- Pahal.3G496400

Secondary metabolism > terpenoids > mevalonate pathway > isopentenyl diphosphate isomerase (3):
- Pahal.2G401000
- Pahal.2G401100
- Pahal.3G279300
